GDP-L-fucose biosynthesis via de novo pathway in Photobacterium carnosum

Class: Nucleotide-sugar biosynthesis. Proteins placed by automatic annotation (unreviewed entries).

Sub-pathway: GDP-L-fucose from GDP-alpha-D-mannose
Step 2 of 2: GDP-L-fucose synthase (EC 1.1.1.271). Genes: fcl (CIK00_13325, A0A2N4UQZ5)
  GDP-beta-L-fucose + NADP(+) = GDP-4-dehydro-alpha-D-rhamnose + NADPH + H(+) [RHEA:18885]
